Organism: Photobacterium gaetbulicola Gung47. Proteins placed by automatic annotation (unreviewed entries).

Sub-pathway: prephenate from chorismate
Step 1 of 1: chorismate mutase (EC 5.4.99.5); prephenate dehydrogenase (EC 1.3.1.12). Genes: H744_2c0872 (A0A0C5WMM5)
  chorismate = prephenate [RHEA:13897]
  prephenate + NAD(+) = 3-(4-hydroxyphenyl)pyruvate + CO2 + NADH [RHEA:13869]
Step 1 of 1: chorismate mutase (EC 5.4.99.5); prephenate dehydratase (EC 4.2.1.51). Genes: H744_2c0873 (A0A0C5WK92)
  chorismate = prephenate [RHEA:13897]
  prephenate + H(+) = 3-phenylpyruvate + CO2 + H2O [RHEA:21648]

Pathway: prephenate biosynthesis (metabolic intermediate biosynthesis) in Photobacterium gaetbulicola Gung47.
